Pathway: ABC transporters - Natronosalvus halobius
KEGG pathway halv02010
Organism: Natronosalvus halobius (Prokaryotes > Archaea > Methanobacteriota > Natronosalvus)
Projected from a reference pathway through KEGG orthologs, so not all of it need apply to this organism.
Class: Environmental Information Processing > Membrane transport

[Interactions and regulation (reference wiring, genes placed by orthology)]
  Orthophosphate is linked to the complex of pstB + pstA + pstC + NGM15_04490 [pstS]/NGM15_04505 [pstS] (relation type not given).
  Tungstate is linked to the complex of NGM15_06425 [tupC] + NGM15_06420 [tupB] + NGM15_06415 [tupA] (relation type not given).
  Orthophosphoric monoester is linked to the complex of phnC + phnE + phnD/NGM15_09050 [phnD] (relation type not given).
  Alkanesulfonate is linked to NGM15_17135 [ssuB] (relation type not given).
  Spermidine/Putrescine is linked to NGM15_17535 [potC] (relation type not given).
  Thiamine is linked to the complex of NGM15_10580 [thiQ] + NGM15_10575 [thiP] + NGM15_10565 [thiB]/NGM15_12705 [thiB] (relation type not given).
  Fe3+ is linked to the complex of NGM15_06555 [afuC] + NGM15_11285 [afuB] + NGM15_11280 [afuA] (relation type not given).
  Maltose/Maltodextrin is linked to NGM15_06490 [msmX]/NGM15_08860 [msmX] (relation type not given).
  Galactose oligosaccharide/Cyclomaltodextrin/Maltodextrin is linked to the complex of NGM15_06490 [msmX]/NGM15_08860 [msmX] + NGM15_08840 [ganQ] + NGM15_08845 [ganP] + NGM15_08850 [cycB] (relation type not given).
  L-Valine/L-Leucine/L-Isoleucine is linked to the complex of NGM15_01245 [livF] group (NGM15_01245 [livF], NGM15_01655 [livF], NGM15_05500 [livF], NGM15_08350 [livF], NGM15_11210 [livF], NGM15_15100 [livF], NGM15_17185 [livF], NGM15_18155 [livF]) + NGM15_01240 [livG] group (NGM15_01240 [livG], NGM15_01660 [livG], NGM15_05495 [livG], NGM15_08345 [livG], NGM15_11215 [livG], NGM15_15105 [livG], NGM15_17180 [livG]) + NGM15_01645 [livM] group (NGM15_01645 [livM], NGM15_05490 [livM], NGM15_08340 [livM], NGM15_15110 [livM]) + NGM15_01235 [livH] group (NGM15_01235 [livH], NGM15_01650 [livH], NGM15_05485 [livH], NGM15_08335 [livH], NGM15_15115 [livH], NGM15_11225 [livH]) + NGM15_01230 [livK] group (NGM15_01230 [livK], NGM15_01665 [livK], NGM15_05505 [livK], NGM15_14515 [livK], NGM15_15120 [livK]) (relation type not given).
  Melibiose/Raffinose/Isomaltotriose is linked to NGM15_06490 [msmX]/NGM15_08860 [msmX] (relation type not given).
  Mannitol/D-Sorbitol is linked to NGM15_06490 [msmX]/NGM15_08860 [msmX] (relation type not given).
  Sucrose/Maltose/alpha,alpha-Trehalose is linked to NGM15_06490 [msmX]/NGM15_08860 [msmX] (relation type not given).
  Oligopeptide is linked to NGM15_09230 [oppD] (relation type not given).
  alpha,alpha-Trehalose/Maltose is linked to the complex of NGM15_06495 [thuG] + NGM15_06500 [thuF] + NGM15_06505 [thuE] (relation type not given).
  Cellobiose is linked to NGM15_06490 [msmX]/NGM15_08860 [msmX] (relation type not given).
  alpha-1,5-L-Arabinobiose/alpha-1,5-L-Arabinotriose/alpha-1,5-L-Arabinotetraose is linked to NGM15_06490 [msmX]/NGM15_08860 [msmX] (relation type not given).
  Chitobiose is linked to NGM15_06490 [msmX]/NGM15_08860 [msmX] (relation type not given).
  D-Glucose/D-Mannose is linked to NGM15_06490 [msmX]/NGM15_08860 [msmX] (relation type not given).
  Adenosine/Inosine/Uridine is linked to the complex of NGM15_11855 [bmpA]/NGM15_12355 [bmpA] + NGM15_11870 [nupC]/NGM15_12340 [nupC] + NGM15_11860 [nupA]/NGM15_12350 [nupA] + NGM15_11865 [nupB]/NGM15_12345 [nupB] (relation type not given).
  Zinc cation is linked to the complex of NGM15_07820 [znuC]/NGM15_16070 [znuC] + NGM15_07825 [znuB]/NGM15_16075 [znuB] + NGM15_16065 [znuA] (relation type not given).
  Biotin is linked to the complex of NGM15_16640 [bioN] + NGM15_16635 [bioM] + NGM15_16630 [bioY] (relation type not given).
  Biotin is linked to NGM15_16630 [bioY] (relation type not given).

[Genes]
  NGM15_06415: substrate-binding domain-containing protein [K05772]
  NGM15_06420: ABC transporter permease [K05773]
  NGM15_06425: phosphate ABC transporter ATP-binding protein [K06857; EC 7.3.2.6]
  NGM15_17135: ABC transporter ATP-binding protein [K15555; EC 7.6.2.14]
  NGM15_11280: extracellular solute-binding protein [K02012]
  NGM15_11285: iron ABC transporter permease [K02011]
  NGM15_06555: ABC transporter ATP-binding protein [K02010; EC 7.2.2.7]
  NGM15_10565: extracellular solute-binding protein [K02064]
  NGM15_12705: ABC transporter substrate-binding protein [K02064]
  NGM15_10575: iron ABC transporter permease [K02063]
  NGM15_10580: ABC transporter ATP-binding protein [K02062; EC 7.6.2.15]
  NGM15_17535: ABC transporter permease [K11070]
  NGM15_06490: ABC transporter ATP-binding protein [K10112; EC 7.5.2.-]
  NGM15_08860: ABC transporter ATP-binding protein [K10112; EC 7.5.2.-]
  NGM15_08850: extracellular solute-binding protein [K15770]
  NGM15_08845: sugar ABC transporter permease [K15771]
  NGM15_08840: ABC transporter permease subunit [K15772]
  NGM15_06505: extracellular solute-binding protein [K10236]
  NGM15_06500: sugar ABC transporter permease [K10237]
  NGM15_06495: carbohydrate ABC transporter permease [K10238]
  NGM15_11855: BMP family ABC transporter substrate-binding protein [K07335]
  NGM15_12355: BMP family ABC transporter substrate-binding protein [K07335]
  NGM15_11865: ABC transporter permease [K23535]
  NGM15_12345: ABC transporter permease [K23535]
  NGM15_11870: ABC transporter permease [K23536]
  NGM15_12340: ABC transporter permease [K23536]
  NGM15_11860: ABC transporter ATP-binding protein [K23537]
  NGM15_12350: ABC transporter ATP-binding protein [K23537]
  NGM15_04490: PstS family phosphate ABC transporter substrate-binding protein [K02040]
  NGM15_04505: PstS family phosphate ABC transporter substrate-binding protein [K02040]
  pstC (NGM15_04495): phosphate ABC transporter permease subunit PstC [K02037]
  pstC (NGM15_04510): phosphate ABC transporter permease subunit PstC [K02037]
  pstA (NGM15_04500): phosphate ABC transporter permease PstA [K02038]
  pstA (NGM15_04515): phosphate ABC transporter permease PstA [K02038]
  pstB (NGM15_00320): phosphate ABC transporter ATP-binding protein PstB [K02036; EC 7.3.2.1]
  pstB (NGM15_04520): phosphate ABC transporter ATP-binding protein PstB [K02036; EC 7.3.2.1]
  phnD (NGM15_02000): phosphate/phosphite/phosphonate ABC transporter substrate-binding protein [K02044]
  NGM15_09050: substrate-binding domain-containing protein [K02044]
  phnE (NGM15_02010): phosphonate ABC transporter, permease protein PhnE [K02042]
  phnE (NGM15_02015): phosphonate ABC transporter, permease protein PhnE [K02042]
  phnE (NGM15_09060): phosphonate ABC transporter, permease protein PhnE [K02042]
  phnC (NGM15_02005): phosphonate ABC transporter ATP-binding protein [K02041; EC 7.3.2.2]
  phnC (NGM15_09055): phosphonate ABC transporter ATP-binding protein [K02041; EC 7.3.2.2]
  NGM15_01230: ABC transporter substrate-binding protein [K01999]
  NGM15_01665: ABC transporter substrate-binding protein [K01999]
  NGM15_05505: ABC transporter substrate-binding protein [K01999]
  NGM15_14515: ABC transporter substrate-binding protein [K01999]
  NGM15_15120: ABC transporter substrate-binding protein [K01999]
  NGM15_01235: ABC transporter permease [K01997]
  NGM15_01650: branched-chain amino acid ABC transporter permease [K01997]
  NGM15_05485: branched-chain amino acid ABC transporter permease [K01997]
  NGM15_08335: branched-chain amino acid ABC transporter permease [K01997]
  NGM15_15115: branched-chain amino acid ABC transporter permease [K01997]
  NGM15_11225: branched-chain amino acid ABC transporter permease [K01997]
  NGM15_01645: branched-chain amino acid ABC transporter permease [K01998]
  NGM15_05490: branched-chain amino acid ABC transporter permease [K01998]
  NGM15_08340: branched-chain amino acid ABC transporter permease [K01998]
  NGM15_15110: branched-chain amino acid ABC transporter permease [K01998]
  NGM15_01240: ABC transporter ATP-binding protein [K01995]
  NGM15_01660: ABC transporter ATP-binding protein [K01995]
  NGM15_05495: ABC transporter ATP-binding protein [K01995]
  NGM15_08345: ABC transporter ATP-binding protein [K01995]
  NGM15_11215: ABC transporter ATP-binding protein [K01995]
  NGM15_15105: ABC transporter ATP-binding protein [K01995]
  NGM15_17180: ABC transporter ATP-binding protein [K01995]
  NGM15_01245: ABC transporter ATP-binding protein [K01996]
  NGM15_01655: ABC transporter ATP-binding protein [K01996]
  NGM15_05500: ABC transporter ATP-binding protein [K01996]
  NGM15_08350: ABC transporter ATP-binding protein [K01996]
  NGM15_11210: ABC transporter ATP-binding protein [K01996]
  NGM15_15100: ABC transporter ATP-binding protein [K01996]
  NGM15_17185: ABC transporter ATP-binding protein [K01996]
  NGM15_18155: ABC transporter ATP-binding protein [K01996]
  NGM15_09230: ABC transporter ATP-binding protein [K15583]
  NGM15_16065: metal ABC transporter substrate-binding protein [K09815]
  NGM15_07825: metal ABC transporter permease [K09816]
  NGM15_16075: metal ABC transporter permease [K09816]
  NGM15_07820: metal ABC transporter ATP-binding protein [K09817; EC 7.2.2.20]
  NGM15_16070: metal ABC transporter ATP-binding protein [K09817; EC 7.2.2.20]
  NGM15_16630: biotin transporter BioY [K03523]
  NGM15_16640: energy-coupling factor transporter transmembrane protein EcfT [K16783]
  NGM15_16635: energy-coupling factor ABC transporter ATP-binding protein [K16784; EC 7.6.2.-]
  NGM15_15490: ABC transporter ATP-binding protein/permease [K11085; EC 7.5.2.6]
